Phosphonate and phosphinate metabolism - Candidatus Formimonas warabiya
KEGG pathway fwa00440
Organism: Candidatus Formimonas warabiya (Prokaryotes > Bacteria > Clostridia > Formimonas)
Projected from a reference pathway through KEGG orthologs, so not all of it need apply to this organism.
Class: Metabolism > Metabolism of other amino acids

## Reactions
Phosphonoacetaldehyde => Acetaldehyde. Phosphonoacetaldehyde + H2O <=> Acetaldehyde + Orthophosphate (R00747, EC 3.11.1.1). Catalysed by phosphonoacetaldehyde hydrolase: DCMF_19500.
Methylphosphonate => alpha-D-Ribose 1-methylphosphonate 5-triphosphate. ATP + Methylphosphonate <=> alpha-D-Ribose 1-methylphosphonate 5-triphosphate + Adenine (R10185, EC 2.7.8.37). Catalysed by alpha-D-ribose 1-methylphosphonate 5-triphosphate synthase subunit PhnL: DCMF_19450; alpha-D-ribose 1-methylphosphonate 5-triphosphate synthase subunit PhnI: DCMF_19430; alpha-D-ribose 1-methylphosphonate 5-triphosphate synthase subunit PhnH: DCMF_19425; alpha-D-ribose 1-methylphosphonate 5-triphosphate synthase subunit PhnG: DCMF_19420.
alpha-D-Ribose 1-methylphosphonate 5-triphosphate => alpha-D-Ribose 1-methylphosphonate 5-phosphate. alpha-D-Ribose 1-methylphosphonate 5-triphosphate + H2O <=> alpha-D-Ribose 1-methylphosphonate 5-phosphate + Diphosphate (R10186, EC 3.6.1.63). Catalysed by alpha-D-ribose 1-methylphosphonate 5-triphosphate diphosphatase: DCMF_19475.
alpha-D-Ribose 1-methylphosphonate 5-phosphate => Methane + alpha-D-Ribose 1,2-cyclic phosphate 5-phosphate. alpha-D-Ribose 1-methylphosphonate 5-phosphate + S-Adenosyl-L-methionine + Reduced acceptor <=> alpha-D-Ribose 1,2-cyclic phosphate 5-phosphate + Methane + L-Methionine + 5'-Deoxyadenosine + Acceptor (R10204, EC 4.7.1.1). Catalysed by alpha-D-ribose 1-methylphosphonate 5-phosphate C-P lyase: DCMF_19435.
alpha-D-Ribose 1,2-cyclic phosphate 5-phosphate => D-Ribose 1,5-bisphosphate. alpha-D-Ribose 1,2-cyclic phosphate 5-phosphate + H2O <=> D-Ribose 1,5-bisphosphate (R10205, EC 3.1.4.55). Catalysed by phosphoribosyl 1,2-cyclic phosphate phosphodiesterase: DCMF_01440.
alpha-D-Ribose 1,2-cyclic phosphate 5-phosphate => D-Ribose 2,5-bisphosphate. alpha-D-Ribose 1,2-cyclic phosphate 5-phosphate + H2O <=> D-Ribose 2,5-bisphosphate (R10972, EC 3.1.4.57). Catalysed by phosphoribosyl 1,2-cyclic phosphate 1,2-diphosphodiesterase: DCMF_19485.
D-Ribose 2,5-bisphosphate => D-Ribose 5-phosphate. D-Ribose 2,5-bisphosphate + H2O <=> D-Ribose 5-phosphate + Orthophosphate (R10973, EC 3.1.4.57). Catalysed by phosphoribosyl 1,2-cyclic phosphate 1,2-diphosphodiesterase: DCMF_19485.
2-Aminoethylphosphonate => Phosphonoacetaldehyde. 2-Aminoethylphosphonate + Pyruvate <=> Phosphonoacetaldehyde + L-Alanine (R04152, EC 2.6.1.37). Catalysed by 2-aminoethylphosphonate-pyruvate transaminase: DCMF_19505.
(1R)-(2-Amino-1-hydroxyethyl)phosphonate => Phosphonoacetaldehyde. (1R)-(2-Amino-1-hydroxyethyl)phosphonate <=> Phosphonoacetaldehyde + Ammonia (R13195, EC 4.3.1.33). Catalysed by (R)-1-hydroxy-2-aminoethylphosphonate ammonia-lyase: DCMF_12115.
